Phosphotransferase system (PTS) - Streptococcus anginosus SA1
KEGG pathway sans02060
Organism: Streptococcus anginosus SA1 (Prokaryotes > Bacteria > Bacilli > Streptococcus)
Genes are placed on KEGG's reference pathway by orthology. The organism may not use every step.
Class: Environmental Information Processing > Membrane transport

## Interactions and regulation (reference wiring, genes placed by orthology)
- Key: -> activation, -| inhibition, => induced expression, =| repressed expression, --- binding, -+- dissociation, ..> indirect effect, -/- lost interaction, ... state change.
- DK43_03310 [ptsI] -> DK43_03305 [ptsH] (phosphorylation)
- DK43_03305 [ptsH] -> DK43_02235 [scrA]; DK43_01530 [bglF]; DK43_07905 [treB]; the complex of DK43_03235 [lacE] + DK43_03230 [lacF]; the complex of celD group (celD, DK43_01505 [celB], DK43_02280 [celB], DK43_03470 [celB], DK43_05040 [celB]) + celB/DK43_01515 [celA]/DK43_03465 [celA] + celC/DK43_01520 [celC]/DK43_03460 [celC]; the complex of DK43_08680 [manZ]/DK43_09770 [manZ] + DK43_08675 [manY]/DK43_09775 [manY] + DK43_09765 [manXa]/DK43_08670 [manX]; DK43_08940 [agaF]; the complex of DK43_09075 [ulaA] + DK43_09065 [ulaC] + DK43_09070 [ulaB]; the complex of DK43_03200 [gatB] + DK43_03205 [gatC] + DK43_03195 [gatA] (phosphorylation)
- The complex of DK43_08680 [manZ]/DK43_09770 [manZ] + DK43_08675 [manY]/DK43_09775 [manY] + DK43_09765 [manXa]/DK43_08670 [manX] is linked to D-Mannose 6-phosphate (relation type not given)
- DK43_01530 [bglF] is linked to Arbutin 6-phosphate/Salicin 6-phosphate (relation type not given)
- DK43_02235 [scrA] is linked to Sucrose 6-phosphate (relation type not given)
- DK43_08940 [agaF] is linked to D-Galactosamine 6-phosphate (relation type not given)
- DK43_08940 [agaF] is linked to N-Acetyl-D-galactosamine 6-phosphate (relation type not given)
- DK43_07905 [treB] is linked to alpha,alpha'-Trehalose 6-phosphate (relation type not given)
- The complex of DK43_03235 [lacE] + DK43_03230 [lacF] is linked to Lactose 6'-phosphate (relation type not given)
- The complex of DK43_03200 [gatB] + DK43_03205 [gatC] + DK43_03195 [gatA] is linked to D-Galactose 6-phosphate (relation type not given)
- The complex of DK43_09075 [ulaA] + DK43_09065 [ulaC] + DK43_09070 [ulaB] is linked to L-Ascorbate 6-phosphate (relation type not given)
- The complex of celD group + celB/DK43_01515 [celA]/DK43_03465 [celA] + celC/DK43_01520 [celC]/DK43_03460 [celC] is linked to N,N'-Diacetylchitobiose 6'-phosphate/6-Phospho-beta-D-glucosyl-(1,4)-D-glucose (relation type not given)
- DK43_03305 [ptsH] -> DK43_04255 [fruA] (phosphorylation)
- D-Mannose is linked to the complex of DK43_08680 [manZ]/DK43_09770 [manZ] + DK43_08675 [manY]/DK43_09775 [manY] + DK43_09765 [manXa]/DK43_08670 [manX] (relation type not given)
- DK43_04250 [fruK] is linked to beta-D-Fructose 1,6-bisphosphate (relation type not given)
- Sucrose is linked to DK43_02235 [scrA] (relation type not given)
- Arbutin/Salicin is linked to DK43_01530 [bglF] (relation type not given)
- N-Acetyl-D-galactosamine is linked to DK43_08940 [agaF] (relation type not given)
- D-Galactosamine is linked to DK43_08940 [agaF] (relation type not given)
- alpha,alpha-Trehalose is linked to DK43_07905 [treB] (relation type not given)
- Lactose is linked to the complex of DK43_03235 [lacE] + DK43_03230 [lacF] (relation type not given)
- Ascorbate is linked to the complex of DK43_09075 [ulaA] + DK43_09065 [ulaC] + DK43_09070 [ulaB] (relation type not given)
- D-Galactose is linked to the complex of DK43_03200 [gatB] + DK43_03205 [gatC] + DK43_03195 [gatA] (relation type not given)
- Cellobiose/Chitobiose is linked to the complex of celD group + celB/DK43_01515 [celA]/DK43_03465 [celA] + celC/DK43_01520 [celC]/DK43_03460 [celC] (relation type not given)

## Genes
- DK43_03310: phosphoenolpyruvate-protein phosphotransferase [K08483; EC 2.7.3.9]
- DK43_03305: phosphocarrier protein HPr [K02784]
- DK43_02705: PTS system glucose/maltose-specific transporter subunit IIBCA [K20108; EC 2.7.1.208]
- DK43_02235: PTS sucrose transporter subunit IIABC [K02810; EC 2.7.1.211]
- DK43_01530: PTS beta-glucoside transporter subunit IIABC [K02757; EC 2.7.1.-]
- DK43_07905: PTS system trehalose-specific transporter subunits IIBCA [K02819; EC 2.7.1.201]
- DK43_03230: PTS system lactose-specific transporter subunit IIA [K02786; EC 2.7.1.207]
- DK43_03235: PTS system lactose-specific transporter subunits IICB [K02788; EC 2.7.1.207]
- DK43_01520: PTS mannose transporter subunit IIA [K02759; EC 2.7.1.196, 2.7.1.205]
- celC (DK43_02270): PTS system cellobiose-specific transporter subunit IIA [K02759; EC 2.7.1.196, 2.7.1.205]
- DK43_03460: PTS cellobiose transporter subunit IIA [K02759; EC 2.7.1.196, 2.7.1.205]
- celC (DK43_07305): PTS system cellobiose-specific transporter subunit IIA [K02759; EC 2.7.1.196, 2.7.1.205]
- DK43_01515: PTS cellobiose transporter subunit IIB [K02760; EC 2.7.1.196, 2.7.1.205]
- celB (DK43_02265): PTS cellobiose transporter subunit IIB [K02760; EC 2.7.1.196, 2.7.1.205]
- DK43_03465: cytochrome C biogenesis protein CcmE [K02760; EC 2.7.1.196, 2.7.1.205]
- celB (DK43_07315): PTS cellobiose transporter subunit IIB [K02760; EC 2.7.1.196, 2.7.1.205]
- DK43_01505: PTS cellobiose transporter subunit IIC [K02761]
- DK43_02280: oligo-beta-mannoside permease IIC protein [K02761]
- DK43_03470: PTS cellobiose transporter subunit IIC [K02761]
- DK43_05040: PTS fructose transporter subunit IIA [K02761]
- celD (DK43_07295): PTS system cellobiose-specific transporter subunit IIC [K02761]
- DK43_09765: PTS fructose transporter subunit IIA [K02793; EC 2.7.1.191]
- DK43_08670: PTS system mannost-specific transporter subunits IIAB [K02794; EC 2.7.1.191]
- DK43_08675: PTS mannose transporter subunit IIC [K02795]
- DK43_09775: PTS fructose transporter subunit IIC [K02795]
- DK43_08680: PTS system mannose family transporter subunit IID [K02796]
- DK43_09770: PTS fructose transporter subunit IID [K02796]
- DK43_08940: PTS fructose transporter subunit IIA [K02744; EC 2.7.1.-]
- DK43_03195: PTS fructose transporter subunit IIA [K20112; EC 2.7.1.204]
- DK43_03200: PTS fructose transporter subunit IIB [K20113; EC 2.7.1.204]
- DK43_03205: PTS galactitol transporter subunit IIC [K20114]
- DK43_09065: PTS system ascorbate-specific transporter subunit IIA [K02821; EC 2.7.1.194]
- DK43_09070: PTS system ascorbate-specific transporter subunit IIB [K02822; EC 2.7.1.194]
- DK43_09075: PTS system ascorbate-specific transporter subunit IIC [K03475]
- DK43_04255: PTS fructose transporter subunit IIC [K02770; EC 2.7.1.202]
- DK43_04250: phosphofructokinase [K00882; EC 2.7.1.56]
